Two-component system - Pluralibacter gergoviae
KEGG pathway pge02020
Organism: Pluralibacter gergoviae (Prokaryotes > Bacteria > Enterobacteria > Pluralibacter)
Genes are placed on KEGG's reference pathway by orthology. The organism may not use every step.
Class: Environmental Information Processing > Signal transduction

Two-component signal transduction systems enable bacteria to sense, respond, and adapt to changes in their environment or in their intracellular state. Each two-component system consists of a sensor protein-histidine kinase (HK) and a response regulator (RR). In the prototypical two-component pathway, the sensor HK phosphorylates its own conserved His residue in response to a signal(s) in the environment. Subsequently, the phosphoryl group of HK is transferred onto a specific Asp residue on the RR. The activated RR can then effect changes in cellular physiology, often by regulating gene expression. Two-component pathways thus often enable cells to sense and respond to stimuli by inducing changes in transcription.

Interactions and regulation (reference wiring, genes placed by orthology)
- Key: -> activation, -| inhibition, => induced expression, =| repressed expression, --- binding, -+- dissociation, ..> indirect effect, -/- lost interaction, ... state change.
- Orthophosphate is linked to phoR (relation type not given)
- phoR -> LG71_23415 [phoB] (phosphorylation)
- Nitrate/Nitrite is linked to LG71_15045 [narX] (relation type not given)
- LG71_15045 [narX] -> LG71_15040 [narL] (phosphorylation)
- LG71_15040 [narL] =| LG71_06370 [frdA]; LG71_06365 [frdB]; LG71_06360 [frdC]; LG71_06355 [frdD]
- LG71_15040 [narL] => narZ; narH; LG71_17250 [narJ]/LG71_15065 [narJ]; narI; LG71_17210 [fdnG]/LG71_17215 [fdnG]; LG71_17205 [fdnH]; LG71_17200 [fdnI]
- Magnesium cation is linked to LG71_18745 [phoQ] (relation type not given)
- LG71_18745 [phoQ] -> LG71_18740 [phoP] (phosphorylation)
- LG71_18740 [phoP] => LG71_18525 [phoN]
- Polymyxin B is linked to LG71_18745 [phoQ] (relation type not given)
- Potassium cation is linked to envZ (relation type not given)
- envZ -> ompR (phosphorylation)
- ompR => LG71_12185 [ompC]; LG71_19885 [ompF]
- LG71_05980 [narP] => LG71_17210 [fdnG]/LG71_17215 [fdnG]; LG71_17205 [fdnH]; LG71_17200 [fdnI]
- LG71_15950 [rstB] -> LG71_15955 [rstA] (phosphorylation)
- cpxA -> LG71_04630 [cpxR] (phosphorylation)
- LG71_04630 [cpxR] => LG71_24255 [degP]; LG71_00800 [mzrA]
- LG71_00800 [mzrA] -> envZ
- D-Glucose is linked to the complex of LG71_12170 [rcsC] + rcsF (relation type not given)
- the complex of LG71_12170 [rcsC] + rcsF -> LG71_12180 [rcsD] (phosphorylation)
- LG71_12180 [rcsD] -> the complex of rcsA + LG71_06140 [rcsB]/LG71_12175 [rcsB]/LG71_06135 [rcsB] (phosphorylation)
- LG71_14135 [sdiA] -> sirA
- LG71_09830 [csrA]/LG71_06580 [csrA] => LG71_09420 [barA]
- LG71_09420 [barA] -> sirA (phosphorylation)
- Fe3+ is linked to LG71_20895 [basS] (relation type not given)
- LG71_20895 [basS] -> LG71_20890 [basR] (phosphorylation)
- LG71_20890 [basR] => LG71_17175 [arnB]
- LG71_12865 [baeS] -> LG71_12860 [baeR] (phosphorylation)
- LG71_12860 [baeR] => LG71_12870 [mdtD]; LG71_11235 [acrD]
- LG71_12860 [baeR] =| LG71_12885 [mdtA]; LG71_12880 [mdtB]; LG71_12875 [mdtC]
- LG71_22525 [fimZ] => LG71_20400 [ampC]
- L-Noradrenaline/L-Adrenaline -> LG71_07640 [qseC]
- LG71_07640 [qseC] -> LG71_07645 [qseB] (phosphorylation)
- LG71_07645 [qseB] => LG71_07440 [fliC]/LG71_14100 [fliC]; fliA; LG71_07410 [motA]/LG71_14275 [motA]; LG71_07400 [flhD]/LG71_14265 [flhD]; LG71_07405 [flhC]/LG71_14270 [flhC]
- Potassium cation -> LG71_21445 [kdpD]
- LG71_21445 [kdpD] -> LG71_21450 [kdpE] (phosphorylation)
- LG71_21450 [kdpE] => LG71_21430 [kdpA]; LG71_21435 [kdpB]; LG71_21440 [kdpC]
- Ubiquinone/Menaquinone/2-Demethylmenaquinone -| LG71_01260 [arcB]
- LG71_01260 [arcB] -> LG71_24995 [arcA] (phosphorylation)
- LG71_12100 [tctE] -> LG71_12095 [tctD] (phosphorylation)
- LG71_12095 [tctD] => LG71_12080 [tctA]; LG71_12085 [tctB]; LG71_12090 [tctC]
- LG71_24240 [glnD] -> LG71_10795 [glnB]
- LG71_10795 [glnB] -> glnL
- glnL -> glnG (phosphorylation)
- glnG => glnA
- Nitrogen is linked to glnL (relation type not given)
- L-Noradrenaline/L-Adrenaline is linked to LG71_07640 [qseC] (relation type not given)
- LG71_07640 [qseC] -> LG71_10780 [glrK] (indirect effect)
- LG71_10780 [glrK] -> the complex of LG71_10790 [glrR] + LG71_01220 [rpoN] (phosphorylation)
- the complex of LG71_07420 [cheA]/LG71_14285 [cheA] + LG71_25235 [tsr] group (LG71_25235 [tsr], LG71_25920 [tsr], LG71_25940 [tsr], LG71_24045 [tar], LG71_26350 [trg], LG71_14300 [tap], LG71_07720 [mcp], LG71_18840 [mcp]) + LG71_07425 [cheW]/LG71_14290 [cheW] -> LG71_07480 [cheY]/LG71_14315 [cheY]; LG71_07485 [cheB]/LG71_14310 [cheB]; LG71_12030 [cheV] (phosphorylation)
- LG71_07485 [cheB]/LG71_14310 [cheB] -| LG71_25235 [tsr] group (demethylation)
- LG71_07490 [cheR]/LG71_14305 [cheR] -> LG71_25235 [tsr] group (methylation)
- Fumarate is linked to LG71_22220 [dcuS] (relation type not given)
- LG71_22220 [dcuS] -> LG71_22225 [dcuR] (phosphorylation)
- LG71_22225 [dcuR] => LG71_01865 [dcuB]
- LG71_19030 [flgM] -| fliA

Genes
- phoR (LG71_23410): PAS domain-containing sensor histidine kinase [K07636; EC 2.7.13.3]
- LG71_23415: DNA-binding response regulator [K07657]
- LG71_04240: phosphate ABC transporter substrate-binding protein [K02040]
- LG71_18745: sensor protein PhoQ [K07637; EC 2.7.13.3]
- LG71_18740: DNA-binding response regulator [K07660]
- LG71_18525: acid phosphatase [K09474; EC 3.1.3.2]
- envZ (LG71_02950): two-component sensor histidine kinase [K07638; EC 2.7.13.3]
- ompR (LG71_02955): DNA-binding response regulator [K07659]
- LG71_12185: hypothetical protein [K09475]
- LG71_19885: porin [K09476]
- cpxA (LG71_04625): two-component sensor histidine kinase [K07640; EC 2.7.13.3]
- LG71_04630: DNA-binding response regulator [K07662]
- LG71_00800: EnvZ/OmpR regulon moderator [K25864]
- LG71_15950: two-component sensor histidine kinase [K07639; EC 2.7.13.3]
- LG71_15955: DNA-binding response regulator [K07661]
- LG71_24255: serine endoprotease [K04771; EC 3.4.21.107]
- LG71_12865: two-component sensor histidine kinase [K07642; EC 2.7.13.3]
- LG71_12860: DNA-binding response regulator [K07664]
- LG71_12885: multidrug transporter subunit MdtA [K07799]
- LG71_12880: multidrug transporter subunit MdtB [K07788]
- LG71_12875: multidrug transporter subunit MdtB [K07789]
- LG71_12870: multidrug transporter subunit MdtD [K18326]
- LG71_11235: multidrug efflux RND transporter permease subunit [K18324]
- LG71_20895: two-component sensor histidine kinase [K07643; EC 2.7.13.3]
- LG71_20890: DNA-binding response regulator [K07771]
- LG71_17175: UDP-4-amino-4-deoxy-L-arabinose--oxoglutarate aminotransferase [K07806; EC 2.6.1.87]
- LG71_26560: hypothetical protein [K07810]
- LG71_26555: efflux transporter periplasmic adaptor subunit [K07798]
- LG71_21815: cation transporter [K07787]
- LG71_07640: two-component system sensor histidine kinase QseC [K07645; EC 2.7.13.3]
- LG71_07645: DNA-binding response regulator [K07666]
- LG71_07400: flagellar transcriptional activator FlhD [K02403]
- LG71_14265: flagellar transcriptional activator FlhD [K02403]
- LG71_07405: transcriptional activator FlhC [K02402]
- LG71_14270: transcriptional activator FlhC [K02402]
- LG71_07440: flagellin [K02406]
- LG71_14100: flagellin [K02406]
- fliA (LG71_07395): RNA polymerase sigma factor FliA [K02405]
- fliA (LG71_14105): RNA polymerase sigma factor FliA [K02405]
- LG71_07410: flagellar motor stator protein MotA [K02556]
- LG71_14275: flagellar motor stator protein MotA [K02556]
- LG71_21445: two-component sensor histidine kinase [K07646; EC 2.7.13.3]
- LG71_21450: DNA-binding response regulator [K07667]
- LG71_21430: potassium-transporting ATPase subunit A [K01546]
- LG71_21435: potassium-transporting ATPase subunit B [K01547; EC 7.2.2.6]
- LG71_21440: potassium-transporting ATPase subunit C [K01548]
- LG71_07885: cytochrome C [K03532]
- LG71_01260: aerobic respiration two-component sensor histidine kinase ArcB [K07648; EC 2.7.13.3]
- LG71_24995: DNA-binding response regulator [K07773]
- LG71_12100: histidine kinase [K07649; EC 2.7.13.3]
- LG71_12095: DNA-binding response regulator [K07774]
- LG71_12080: tripartite tricarboxylate transporter TctA [K07793]
- LG71_12085: hypothetical protein [K07794]
- LG71_12090: tricarboxylic transporter [K07795]
- dnaA (LG71_04155): chromosomal replication initiation protein DnaA [K02313]
- LG71_10080: D-alanyl-D-alanine dipeptidase [K08641; EC 3.4.13.22]
- LG71_24410: outer membrane receptor protein [K19611]
- LG71_22035: outer membrane receptor protein [K19611]
- LG71_13530: hypothetical protein [K01644; EC 4.1.3.34]
- LG71_22220: two-component system sensor histidine kinase DcuS [K07701; EC 2.7.13.3]
- LG71_22225: transcriptional regulator [K07703]
- LG71_01865: anaerobic C4-dicarboxylate transporter [K07792]
- LG71_17140: NAD-dependent malic enzyme [K00027; EC 1.1.1.38]
- LG71_13550: NAD-dependent malic enzyme [K00027; EC 1.1.1.38]
- LG71_15045: nitrate/nitrite two-component system sensor histidine kinase [K07673; EC 2.7.13.3]
- LG71_15040: DNA-binding response regulator [K07684]
- LG71_05980: DNA-binding response regulator [K07685]
- narZ (LG71_17240): nitrate reductase subunit alpha [K00370; EC 1.7.5.1, 1.7.99.-]
- narZ (LG71_15055): nitrate reductase subunit alpha [K00370; EC 1.7.5.1, 1.7.99.-]
- narH (LG71_17245): nitrate reductase subunit beta [K00371; EC 1.7.5.1, 1.7.99.-]
- narH (LG71_15060): nitrate reductase subunit beta [K00371; EC 1.7.5.1, 1.7.99.-]
- narI (LG71_17255): respiratory nitrate reductase subunit gamma [K00374; EC 1.7.5.1, 1.7.99.-]
- narI (LG71_15070): respiratory nitrate reductase subunit gamma [K00374; EC 1.7.5.1, 1.7.99.-]
- LG71_17250: nitrate reductase [K00373]
- LG71_15065: nitrate reductase [K00373]
- LG71_17210: formate dehydrogenase [K08348; EC 1.17.5.3]
- LG71_17215: sulfate ABC transporter substrate-binding protein [K08348; EC 1.17.5.3]
- LG71_17205: formate dehydrogenase subunit beta [K08349]
- LG71_17200: formate dehydrogenase [K08350]
- LG71_06370: fumarate reductase (quinol) flavoprotein subunit [K00244; EC 1.3.5.1]
- LG71_06365: fumarate reductase [K00245; EC 1.3.5.1]
- LG71_06360: fumarate reductase subunit C [K00246]
- LG71_06355: fumarate reductase [K00247]
- rcsF (LG71_24100): colanic acid biosynthesis protein RcsF [K06080]
- LG71_12170: two-component system sensor histidine kinase/response regulator [K07677; EC 2.7.13.3]
- LG71_12180: phosphotransfer intermediate protein in two-component regulatory system with RcsBC [K07676; EC 2.7.13.3]
- rcsA (LG71_13965): helix-turn-helix transcriptional regulator [K07781]
- LG71_06140: hypothetical protein [K07687]
- LG71_12175: DNA-binding response regulator [K07687]
- LG71_06135: hypothetical protein [K07687]
- LG71_09420: hybrid sensor histidine kinase/response regulator [K07678; EC 2.7.13.3]
- sirA (LG71_14145): DNA-binding response regulator [K07689]
- LG71_14135: LuxR family transcriptional regulator [K07782]
- LG71_09830: carbon storage regulator [K03563]
- LG71_06580: carbon storage regulator [K03563]
- LG71_22525: DNA-binding response regulator [K07688]
- LG71_20400: class C beta-lactamase [K01467; EC 3.5.2.6]
- LG71_25805: hypothetical protein [K27078]
- LG71_05590: hypothetical protein [K27078]
- LG71_05585: hypothetical protein [K07346]
- LG71_22280: molecular chaperone FimC [K07346]
- LG71_01590: molecular chaperone [K07346]
- LG71_05580: hypothetical protein [K07347]
- LG71_06110: fimbrial assembly protein [K07347]
- LG71_20905: hypothetical protein [K07347]
- LG71_22275: fimbrial protein [K07347]
- LG71_22540: fimbrial protein [K07347]
- LG71_13120: usher protein FimD [K07347]
- LG71_24240: [protein-PII] uridylyltransferase [K00990; EC 2.7.7.59]
- LG71_10795: transcriptional regulator [K04751]
- glnL (LG71_04460): PAS domain-containing sensor histidine kinase [K07708; EC 2.7.13.3]
- glnG (LG71_04455): nitrogen regulation protein NR(I) [K07712]
- glnA (LG71_04465): glutamine synthetase [K01915; EC 6.3.1.2]
- LG71_09115: short-chain fatty acid transporter [K02106]
- LG71_09045: acetyl-CoA acetyltransferase [K00626; EC 2.3.1.9]
- LG71_14350: acetyl-CoA acetyltransferase [K00626; EC 2.3.1.9]
- LG71_02325: C4-dicarboxylate transporter [K11103]
- LG71_01220: RNA polymerase sigma-54 factor [K03092]
- LG71_10780: two-component sensor histidine kinase [K07711; EC 2.7.13.3]
- LG71_10790: response regulator GlrR [K07715]
- LG71_07490: chemotaxis protein CheR [K00575; EC 2.1.1.80]
- LG71_14305: chemotaxis protein CheR [K00575; EC 2.1.1.80]
- LG71_07720: chemotaxis protein [K03406]
- LG71_18840: chemotaxis protein [K03406]
- LG71_25235: chemotaxis protein [K05874]
- LG71_25920: hypothetical protein [K05874]
- LG71_25940: hypothetical protein [K05874]
- LG71_24045: methyl-accepting chemotaxis protein [K05875]
- LG71_26350: chemotaxis protein [K05876]
- LG71_14300: methyl-accepting protein IV [K05877]
- LG71_07425: chemotaxis protein CheW [K03408]
- LG71_14290: chemotaxis protein CheW [K03408]
- LG71_07420: chemotaxis protein CheA [K03407; EC 2.7.13.3]
- LG71_14285: chemotaxis protein CheA [K03407; EC 2.7.13.3]
- LG71_07480: two-component system response regulator [K03413]
- LG71_14315: two-component system response regulator [K03413]
- LG71_07485: chemotaxis response regulator protein-glutamate methylesterase [K03412; EC 3.1.1.61, 3.5.1.44]
- LG71_14310: chemotaxis response regulator protein-glutamate methylesterase [K03412; EC 3.1.1.61, 3.5.1.44]
- LG71_12030: chemotaxis protein CheV [K03415]
- artP (LG71_21705): arginine transporter ATP-binding subunit [K10004; EC 7.4.2.1]
- LG71_21700: amino acid ABC transporter permease [K10002]
- LG71_21695: amino acid ABC transporter permease [K10003]
- LG71_21690: amino acid transporter [K10001]
- LG71_02795: Crp/Fnr family transcriptional regulator [K10914]
- LG71_16780: glutaminase [K01425; EC 3.5.1.2]
- LG71_21245: cytochrome d terminal oxidase subunit 1 [K00425; EC 7.1.1.7]
- LG71_21240: cytochrome d ubiquinol oxidase subunit 2 [K00426; EC 7.1.1.7]
- LG71_26535: cyd operon protein YbgT [K00424; EC 7.1.1.7]
- LG71_07600: hypothetical protein [K12340]
- LG71_12945: polysaccharide export protein Wza [K01991]
- LG71_12950: tyrosine protein kinase [K16692; EC 2.7.10.3]
- LG71_04915: UDP-N-acetyl glucosamine 2-epimerase [K01791; EC 5.1.3.14]
- wecC (LG71_04920): UDP-N-acetyl-D-mannosamine dehydrogenase [K02472; EC 1.1.1.336]
- LG71_21015: acyl-CoA thioesterase [K01051; EC 3.1.1.11]
- LG71_19030: flagellar biosynthesis anti-sigma factor FlgM [K02398]
